L-homocysteine biosynthesis in Bdellovibrio bacteriovorus

Class: Amino-acid biosynthesis. Proteins placed by automatic annotation (unreviewed entries).

Sub-pathway: L-homocysteine from S-adenosyl-L-homocysteine
Step 1 of 1: adenosylhomocysteinase (EC 3.13.2.1). Genes: ahcY (AZI86_16730, A0A150WHA3)
  S-adenosyl-L-homocysteine + H2O = L-homocysteine + adenosine [RHEA:21708]
